RNA processing > RNA modification > mRNA methylation > N6-methyladenosine methylation reading > methylation reader (ECT)
Aquilegia oxysepala, MapMan bin assignment (PLAZA 5.0)

Identifier: 16.5.8.2.1
Parent bin: RNA processing > RNA modification > mRNA methylation > N6-methyladenosine methylation reading

Genes assigned to this bin (7):
Aqoxy2G02616, Aqoxy5G04243, Aqoxy6G00090, Aqoxy5G01444, Aqoxy1G01355, Aqoxy1G00494, Aqoxy7G02610
